Organism: Ruminiclostridium sufflavum DSM 19573. Proteins placed by automatic annotation (unreviewed entries).

Sub-pathway: protein N(6)-(lipoyl)lysine from octanoyl-[acyl-carrier-protein]
Step 1 of 2: lipoyl(octanoyl) transferase (EC 2.3.1.181). Genes: lipB (LY28_03413, A0A318XI69)
  octanoyl-[ACP] + L-lysyl-[protein] = N(6)-octanoyl-L-lysyl-[protein] + holo-[ACP] + H(+) [RHEA:17665]
Step 2 of 2: lipoyl synthase (EC 2.8.1.8). Genes: lipA (LY28_03412, A0A318XSU7)
  [[Fe-S] cluster scaffold protein carrying a second [4Fe-4S](2+) cluster] + N(6)-octanoyl-L-lysyl-[protein] + 2 oxidized [2Fe-2S]-[ferredoxin] + 2 S-adenosyl-L-methionine + 4 H(+) = [[Fe-S] cluster scaffold protein] + N(6)-[(R)-dihydrolipoyl]-L-lysyl-[protein] + 4 Fe(3+) + 2 hydrogen sulfide + 2 5'-deoxyadenosine + 2 L-methionine + 2 reduced [2Fe-2S]-[ferredoxin] [RHEA:16585]

Pathway: protein lipoylation via endogenous pathway (protein modification) in Ruminiclostridium sufflavum DSM 19573.
